Methane metabolism - Romboutsia sp. CE17
KEGG pathway roc00680
Organism: Romboutsia sp. CE17 (Prokaryotes > Bacteria > Clostridia > Romboutsia)
Genes are placed on KEGG's reference pathway by orthology. The organism may not use every step.
Class: Metabolism > Energy metabolism

## Serine biosynthesis, glycerate-3P => serine (module M00020, partly present)
1. 3-Phospho-D-glycerate => 3-Phosphonooxypyruvate. 3-Phospho-D-glycerate + NAD+ <=> 3-Phosphonooxypyruvate + NADH + H+ (R01513, EC 1.1.1.95). Catalysed by D-3-phosphoglycerate dehydrogenase / 2-oxoglutarate reductase: HF520_02275.
2. 3-Phosphonooxypyruvate => O-Phospho-L-serine. Reaction R04173. No gene is listed for this step.
3. O-Phospho-L-serine => L-Serine. O-Phospho-L-serine + H2O <=> L-Serine + Orthophosphate (R00582, EC 3.1.3.3). Catalysed by phosphoserine phosphatase: HF520_05650.

## Formaldehyde assimilation, ribulose monophosphate pathway (module M00345, partly present)
1. D-Ribulose 5-phosphate + Formaldehyde => D-arabino-Hex-3-ulose 6-phosphate. Reaction R05338. No gene is listed for this step.
2. D-arabino-Hex-3-ulose 6-phosphate => D-Fructose 6-phosphate. Reaction R05339. No gene is listed for this step.
3. D-Fructose 6-phosphate => D-Fructose 1,6-bisphosphate. ATP + D-Fructose 6-phosphate <=> ADP + D-Fructose 1,6-bisphosphate (R00756, EC 2.7.1.11). Catalysed by 6-phosphofructokinase 1: pfkA (HF520_14525).
4. D-Fructose 1,6-bisphosphate <=> D-Glyceraldehyde 3-phosphate. D-Fructose 1,6-bisphosphate <=> Glycerone phosphate + D-Glyceraldehyde 3-phosphate (R01068, EC 4.1.2.13). Catalysed by fructose-bisphosphate aldolase, class II: fba (HF520_11600).

## Further reactions
- 2-Phospho-D-glycerate <=> Phosphoenolpyruvate. 2-Phospho-D-glycerate <=> Phosphoenolpyruvate + H2O (R00658, EC 4.2.1.11). Catalysed by enolase 1/2/3: eno (HF520_00045), eno (HF520_00055), eno (HF520_00115).
- Acetate <=> Acetyl phosphate. ATP + Acetate <=> ADP + Acetyl phosphate (R00315, EC 2.7.2.1). Catalysed by acetate kinase: HF520_09640.
- Acetyl-CoA => 5-Methyl-5,6,7,8-tetrahydromethanopterin. Acetyl-CoA + 5,6,7,8-Tetrahydromethanopterin <=> CoA + 5-Methyl-5,6,7,8-tetrahydromethanopterin + CO (R09096). Catalysed by acetyl-CoA decarbonylase/synthase, CODH/ACS complex subunit delta: HF520_11275; acetyl-CoA decarbonylase/synthase, CODH/ACS complex subunit gamma: HF520_11270.
- D-Fructose 1,6-bisphosphate => D-Fructose 6-phosphate. D-Fructose 1,6-bisphosphate + H2O <=> D-Fructose 6-phosphate + Orthophosphate (R00762, EC 3.1.3.11). Catalysed by fructose-1,6-bisphosphatase II: glpX (HF520_14220); fructose-1,6-bisphosphatase III: HF520_10180.
- CO2 <=> CO. CO + H2O + 2 Oxidized ferredoxin <=> CO2 + 2 Reduced ferredoxin + 2 H+ (R07157, EC 1.2.7.4). Catalysed by anaerobic carbon-monoxide dehydrogenase catalytic subunit: cooS (HF520_11320).
- CO => Acetyl-CoA. Acetyl-CoA + Tetrahydrosarcinapterin <=> CoA + 5-Methyl-H4SPT + CO (R10219). Catalysed by acetyl-CoA decarbonylase/synthase, CODH/ACS complex subunit delta: HF520_11275; acetyl-CoA decarbonylase/synthase, CODH/ACS complex subunit gamma: HF520_11270.
- 2-Phospho-D-glycerate <=> 3-Phospho-D-glycerate (R01518, EC 5.4.2.12). Catalysed by 2,3-bisphosphoglycerate-independent phosphoglycerate mutase: HF520_00040.
- CO2 => Formate. CO2 + Hydrogen <=> Formate (R12754, EC 1.17.98.5). Catalysed by formate dehydrogenase (hydrogenase) / hydrogen-dependent carbon dioxide reductase: fdhF (HF520_14630); iron hydrogenase HydA2: HF520_14645; FeS-containing electron transfer protein: HF520_14640, HF520_14650.
